Methionine Metabolism in Carnobacterium viridans MPL 11
Subsystem of EMBL GEMs Carnobacterium viridans MPL 11, a genome-scale metabolic model of Carnobacterium viridans MPL 11. It holds 19 reactions and 10 genes.
The model file names no subsystems; reactions are grouped by the subsystem or pathway that their identifiers have in BiGG, VMH, KEGG or MetaCyc, so a group may be only a fragment of its pathway.

reaction | equation | compartment | EC | gene rule | PMID
HSERTA: Homoserine O trans acetylase | Acetyl-CoA + L-Homoserine <=> CoA + O Acetyl L homoserine | cytosol | 2.3.1.31 | - | -
AHSERL2: O acetylhomoserine  thiol  lyase | Hydrogen sulfide + O Acetyl L homoserine => Acetate + H+ + L-Homocysteine | cytosol | 2.5.1.49 | WP_089978127.1 | -
METS_1: METS | 5-Methyltetrahydrofolate + L-Homocysteine => L-Methionine + 5,6,7,8-Tetrahydrofolate | cytosol | 2.1.1.13 | WP_089978704.1 | -
METAT: Methionine adenosyltransferase | ATP + H2O + L-Methionine => S-Adenosyl-L-methionine + Phosphate + Diphosphate | cytosol | 2.5.1.6 | WP_089978091.1 | -
CYTOM: Cytosine 5 methyltransferase | S-Adenosyl-L-methionine + Cytosine <=> S-Adenosyl-L-homocysteine + H+ + 5-Methylcytosine | cytosol | 2.1.1.37 | - | -
AHCYSNS: S-adenosylhomocysteine nucleosidase | S-Adenosyl-L-homocysteine + H2O => Adenine + S-Ribosyl-L-homocysteine | cytosol | 3.2.2.9 | WP_035022226.1 | -
RHCCE: S-ribosylhomocysteine cleavage enzyme | S-Ribosyl-L-homocysteine => 4,5-dihydroxy-2,3-pentanedione + L-Homocysteine | cytosol | 4.4.1.21 | WP_035022239.1 | -
DHPTDCs: 4,5-dihydroxy-2,3-pentanedione cyclization (spontaneous) | 4,5-dihydroxy-2,3-pentanedione => H2O + 4-hydroxy-5-methyl-3(2H)-furanone | cytosol | - | none (spontaneous) | -
METGL: Methionine g lyase | H2O + L-Methionine => 2-Oxobutanoate + Ammonium + Methanethiol | cytosol | 4.4.1.11 | WP_035023229.1 | -
METOX1s: Methionine oxidation (spontaneous) | Hydrogen peroxide + L-Methionine => H2O + L-Methionine Sulfoxide | cytosol | - | none (spontaneous) | -
METSOXR1: L-methionine-S-oxide reductase | L-Methionine Sulfoxide + Reduced thioredoxin => H2O + L-Methionine + Oxidized thioredoxin | cytosol | 1.8.4.14 | WP_035021878.1 or WP_035021923.1 or (WP_035021878.1 and WP_089978218.1) | -
METOX2s: Methionine oxidation 2 (spontaneous) | Hydrogen peroxide + L-Methionine => H2O + L-methionine-R-sulfoxide | cytosol | - | none (spontaneous) | -
METSOXR2: L-methionine-R-sulfoxide reductase | L-methionine-R-sulfoxide + Reduced thioredoxin => H2O + L-Methionine + Oxidized thioredoxin | cytosol | 1.8.4.14 | WP_035021923.1 | -
METB1: Metb1 | L-Cysteine + O Acetyl L homoserine => Acetate + L-Cystathionine + H+ | cytosol | 2.5.1.48 | WP_089978127.1 | -
CYSTL: Cystathionine b-lyase | L-Cystathionine + H2O => L-Homocysteine + Ammonium + Pyruvate | cytosol | 4.4.1.8 | WP_089978086.1 | -
HSST: Homoserine O-succinyltransferase | L-Homoserine + Succinyl-CoA => CoA + O-Succinyl-L-homoserine | cytosol | 2.3.1.46 | - | -
SHSL1: O-succinylhomoserine lyase (L-cysteine) | L-Cysteine + O-Succinyl-L-homoserine => L-Cystathionine + H+ + Succinate | cytosol | 2.5.1.48 | WP_089978127.1 | -
SHSL2r: O-succinylhomoserine lyase (H2S) | Hydrogen sulfide + O-Succinyl-L-homoserine => H+ + L-Homocysteine + Succinate | cytosol | 2.5.1.48 | WP_089978127.1 | -
SHSL4r: O succinylhomoserine lyase  elimination   reversible | H2O + O-Succinyl-L-homoserine => 2-Oxobutanoate + H+ + Ammonium + Succinate | cytosol | 4.2.99.9 | WP_089978127.1 | -